Organism: Mus musculus (translated from human by orthology)
Evidence: text mining, prediction, high-throughput screens or automatic expansion of pathway diagrams; not curated as such by hand

Text-mined or predicted regulation:
1. Elk3 (ETS domain-containing protein Elk-3) induces transcription of [this gene product] [ExTRI; PMID 21123581]
2. Nfic (Nuclear factor 1 C-type) induces transcription of [this gene product] [ExTRI; PMID 16606365]
3. Pou3f1 (POU domain, class 3, transcription factor 1) induces transcription of [this gene product] [ExTRI; PMID 16684879]
4. Satb2 (DNA-binding protein SATB2) induces transcription of [this gene product] [ExTRI; PMID 21123581]
5. Stat1 induces transcription of [this gene product] [ExTRI; PMID 8699527]
6. Transcription factors without a cited paper, each regulates transcription of [this gene product]: Cebpa, Ctcf, Tp53 [PAZAR, DoRothEA confidence D]

Target: Cntf
Identifier: P51642
Protein name: Ciliary neurotrophic factor